Methane metabolism - Corynebacterium pseudotuberculosis Ft_2193/67
KEGG pathway cpsf00680
Organism: Corynebacterium pseudotuberculosis Ft_2193/67 (Prokaryotes > Bacteria > Actinomycetota > Corynebacterium)
Projected from a reference pathway through KEGG orthologs, so not all of it need apply to this organism.
Class: Metabolism > Energy metabolism

Methane is metabolized principally by methanotrophs and methanogens in the global carbon cycle. Methanotrophs consume methane as the only source of carbon, while methanogens produce methane as a metabolic byproduct. Methylotrophs, which are microorganisms that can obtain energy for growth by oxidizing one-carbon compounds, such as methanol and methane, are situated between methanotrophs and methanogens. Methanogens can obtain energy for growth by converting a limited number of substrates to methane under anaerobic conditions. Three types of methanogenic pathways are known: CO2 to methane, methanol to methane, and acetate to methane. Methanogens use 2-mercaptoethanesulfonate (CoM; coenzyme M) as the terminal methyl carrier in methanogenesis and have four enzymes for CoM biosynthesis. Coenzyme B-Coenzyme M heterodisulfide reductase (Hdr), requiring for the final reaction steps of methanogenic pathway, is divided into two types: cytoplasmic HdrABC in most methanogens and membrane-bound HdrED in Methanosarcina species. In methanotrophs and methyltrophs methane is oxidized to form formaldehyde, which is at the diverging point for further oxidation to CO2 for energy source and assimilation for biosynthesis. There are three pathways that convert formaldehyde to C2 or C3 compounds: serine pathway, ribulose monophosphate pathway, and xylulose monophosphate pathway. The first two pathways are found in prokaryotes and the third is found in yeast. As a special case of methylotrophs, various amines can be used as carbon sources in trimethylamine metabolism.

Serine biosynthesis, glycerate-3P => serine (module M00020, complete in this genome)
1. 3-Phospho-D-glycerate => 3-Phosphonooxypyruvate. 3-Phospho-D-glycerate + NAD+ <=> 3-Phosphonooxypyruvate + NADH + H+ (R01513, EC 1.1.1.95). Catalysed by D-3-phosphoglycerate dehydrogenase / 2-oxoglutarate reductase: CPTC_01450.
2. 3-Phosphonooxypyruvate => O-Phospho-L-serine. O-Phospho-L-serine + 2-Oxoglutarate <=> 3-Phosphonooxypyruvate + L-Glutamate (R04173, EC 2.6.1.52). Catalysed by phosphoserine aminotransferase: CPTC_01143.
3. O-Phospho-L-serine => L-Serine. O-Phospho-L-serine + H2O <=> L-Serine + Orthophosphate (R00582, EC 3.1.3.3). Catalysed by phosphoserine phosphatase: CPTC_00020.

Formaldehyde assimilation, ribulose monophosphate pathway (module M00345, partly present)
1. D-Ribulose 5-phosphate + Formaldehyde => D-arabino-Hex-3-ulose 6-phosphate. Reaction R05338. No gene is listed for this step.
2. D-arabino-Hex-3-ulose 6-phosphate => D-Fructose 6-phosphate. Reaction R05339. No gene is listed for this step.
3. D-Fructose 6-phosphate => D-Fructose 1,6-bisphosphate. ATP + D-Fructose 6-phosphate <=> ADP + D-Fructose 1,6-bisphosphate (R00756, EC 2.7.1.11). Catalysed by ATP-dependent phosphofructokinase / diphosphate-dependent phosphofructokinase: CPTC_01430.
4. D-Fructose 1,6-bisphosphate <=> D-Glyceraldehyde 3-phosphate. D-Fructose 1,6-bisphosphate <=> Glycerone phosphate + D-Glyceraldehyde 3-phosphate (R01068, EC 4.1.2.13). Catalysed by fructose-bisphosphate aldolase, class II: CPTC_00954.

Further reactions
Glycine => L-Serine. 5,10-Methylenetetrahydrofolate + Glycine + H2O <=> Tetrahydrofolate + L-Serine (R00945, EC 2.1.2.1). Catalysed by glycine hydroxymethyltransferase: CPTC_01274.
2-Phospho-D-glycerate <=> Phosphoenolpyruvate. 2-Phospho-D-glycerate <=> Phosphoenolpyruvate + H2O (R00658, EC 4.2.1.11). Catalysed by enolase 1/2/3: CPTC_01258.
Phosphoenolpyruvate => Oxaloacetate. Orthophosphate + Oxaloacetate <=> H2O + Phosphoenolpyruvate + CO2 (R00345, EC 4.1.1.31). Catalysed by phosphoenolpyruvate carboxylase: CPTC_01668.
Oxaloacetate => (S)-Malate. (S)-Malate + NAD+ <=> Oxaloacetate + NADH + H+ (R00342, EC 1.1.1.37). Catalysed by malate dehydrogenase: CPTC_02189.
Acetate <=> Acetyl phosphate. ATP + Acetate <=> ADP + Acetyl phosphate (R00315, EC 2.7.2.1). Catalysed by acetate kinase: CPTC_00985.
Acetyl phosphate <=> Acetyl-CoA. Acetyl-CoA + Orthophosphate <=> CoA + Acetyl phosphate (R00230, EC 2.3.1.8). Catalysed by phosphate acetyltransferase: CPTC_00984.
(2R)-3-Sulfolactate => 3-Sulfopyruvate. (2R)-3-Sulfolactate + NAD+ <=> 3-Sulfopyruvate + NADH + H+ (R07136, EC 1.1.1.37). Catalysed by malate dehydrogenase: CPTC_02189.
D-Fructose 1,6-bisphosphate => D-Fructose 6-phosphate. D-Fructose 1,6-bisphosphate + H2O <=> D-Fructose 6-phosphate + Orthophosphate (R00762, EC 3.1.3.11). Catalysed by fructose-1,6-bisphosphatase II: CPTC_01284.
L-Serine => 5,10-Methylenetetrahydromethanopterin. L-Serine + 5,6,7,8-Tetrahydromethanopterin <=> 5,10-Methylenetetrahydromethanopterin + Glycine + H2O (R09099, EC 2.1.2.1). Catalysed by glycine hydroxymethyltransferase: CPTC_01274.
2-Phospho-D-glycerate <=> 3-Phospho-D-glycerate (R01518, EC 5.4.2.11). Catalysed by 2,3-bisphosphoglycerate-dependent phosphoglycerate mutase: CPTC_00405.

Modules complete in this genome
Serine biosynthesis, glycerate-3P => serine (M00020)
